TRNA-queuosine biosynthesis in Flavobacterium microcysteis

Class: tRNA modification. Proteins placed by automatic annotation (unreviewed entries).

Member: tRNA-guanosine(34) preQ1 transglycosylase (EC 2.4.2.29). Genes: tgt (FJA49_01645, A0A501QMH8)
  7-aminomethyl-7-carbaguanine + guanosine(34) in tRNA = 7-aminomethyl-7-carbaguanosine(34) in tRNA + guanine [RHEA:24104]
Member: S-adenosylmethionine:tRNA ribosyltransferase-isomerase (EC 2.4.99.17). Genes: queA (FJA49_09155, A0A501Q864)
  7-aminomethyl-7-carbaguanosine(34) in tRNA + S-adenosyl-L-methionine = epoxyqueuosine(34) in tRNA + adenine + L-methionine + 2 H(+) [RHEA:32155]
Member: epoxyqueuosine reductase (EC 1.17.99.6). Genes: queG (FJA49_15095, A0A501PY83)
  epoxyqueuosine(34) in tRNA + AH2 = queuosine(34) in tRNA + A + H2O [RHEA:32159]
